MapMan bin: Multi-process regulation > Rop-GTPase regulatory system > guanine nucleotide dissociation inhibitor (RopGDI)
Species: Acer truncatum
Database: MapMan bin assignment (PLAZA 5.0)
Identifier: 27.4.4
Parent bin: Multi-process regulation > Rop-GTPase regulatory system

Genes assigned to this bin (4):
Atru.chr6.3327, Atru.chr5.1785, Atru.chr5.1782, Atru.chr1.2447
